EMBL GEMs Legionella oakridgensis ATCC 33761 DSM 21215 ATCC 33761 DSM 21215 OR 10: Pyruvate metabolism
Organism: Legionella oakridgensis ATCC 33761 DSM 21215 ATCC 33761 DSM 21215 OR 10
6 reactions and 6 genes.
The model file names no subsystems; reactions are grouped by the subsystem or pathway that their identifiers have in BiGG, VMH, KEGG or MetaCyc, so a group may be only a fragment of its pathway.

reaction | equation | compartment | EC | gene rule | PMID
Acetate kinase | Acetate + ATP <=> Acetyl phosphate + ADP | cytosol | 2.7.2.15 | - | -
Phosphotransacetylase | Acetyl-CoA + Phosphate <=> Acetyl phosphate + CoA | cytosol | 2.3.1.8 | - | -
D-lactate dehydrogenase | D-Lactate + NAD+ <=> H+ + NADH + Pyruvate | cytosol | 1.1.1.28 | WP_081726628.1 | -
Pyruvate flavodoxin oxidoreductase | CoA + H+ + Pyruvate + Flavodoxin (oxidized) - obsolete => Acetyl-CoA + CO2 + Flavodoxin (reduced) - obsolete | cytosol | 1.2.7.-, 1.2.7.1 | WP_025385682.1 and WP_025386443.1 | -
Pyruvate decarboxylase | H+ + Pyruvate => Acetaldehyde + CO2 | cytosol | 4.1.1.1 | WP_052335880.1 | -
Oxaloacetate decarboxylase | H+ + Oxaloacetate => CO2 + Pyruvate | cytosol | 4.1.1.3 | WP_025385158.1 or WP_025385848.1 | -